L-isoleucine biosynthesis in Musicola paradisiaca Ech703

Class: Amino-acid biosynthesis. Proteins placed by automatic annotation (unreviewed entries).

Sub-pathway: 2-oxobutanoate from L-threonine
Step 1 of 1: threonine ammonia-lyase (EC 4.3.1.19). Genes: ilvA (Dd703_3772, C6C4W9)
  L-threonine = 2-oxobutanoate + NH4(+) [RHEA:22108]

Sub-pathway: L-isoleucine from 2-oxobutanoate
Step 1 of 4: acetolactate synthase (EC 2.2.1.6). Genes: Dd703_3776 (C6C593), Dd703_0619 (C6C9H9), Dd703_0620 (C6C9I0), Dd703_0634 (C6C9J4), Dd703_0635 (C6C9J5)
  2 pyruvate + H(+) = (2S)-2-acetolactate + CO2 [RHEA:25249]
Step 2 of 4: ketol-acid reductoisomerase (NADP(+)) (EC 1.1.1.86); ketol-acid reductoisomerase [NAD(P)(+)] (EC 1.1.1.383). Genes: ilvC (Dd703_3768, C6C4W5)
  (2R)-2,3-dihydroxy-3-methylbutanoate + NADP(+) = (2S)-2-acetolactate + NADPH + H(+) [RHEA:22068]
  (2R,3R)-2,3-dihydroxy-3-methylpentanoate + NADP(+) = (S)-2-ethyl-2-hydroxy-3-oxobutanoate + NADPH + H(+) [RHEA:13493]
Step 3 of 4: dihydroxy-acid dehydratase (EC 4.2.1.9). Genes: ilvD (Dd703_3773, C6C590)
  (2R,3R)-2,3-dihydroxy-3-methylpentanoate = (S)-3-methyl-2-oxopentanoate + H2O [RHEA:27694]
  (2R)-2,3-dihydroxy-3-methylbutanoate = 3-methyl-2-oxobutanoate + H2O [RHEA:24809]
Step 4 of 4: branched-chain-amino-acid transaminase (EC 2.6.1.42). Genes: ilvE (Dd703_3774, C6C591)
  L-isoleucine + 2-oxoglutarate = (S)-3-methyl-2-oxopentanoate + L-glutamate [RHEA:24801]
  L-leucine + 2-oxoglutarate = 4-methyl-2-oxopentanoate + L-glutamate [RHEA:18321]
  L-valine + 2-oxoglutarate = 3-methyl-2-oxobutanoate + L-glutamate [RHEA:24813]
